# Bacterial secretion system - Devosia oryziradicis
KEGG pathway doy03070
Organism: Devosia oryziradicis (Prokaryotes > Bacteria > Alphaproteobacteria > Devosia)
The steps and any description are KEGG's general ones. This genome's genes are matched to them by orthology.
Class: Environmental Information Processing > Membrane transport

Gram-negative bacteria secrete a wide range of proteins whose functions include biogenesis of organelles, such as pilli and flagella, nutrient acquisition, virulence, and efflux of drugs and other toxins. Six distinct secretion systems have been shown to mediate protein export through the inner and outer membranes of Gram-negative bacteria. These pathways are highly conserved throughout the Gram-negative bacterial species. In Gram-positive bacteria, secreted proteins are commonly translocated across the single membrane by the Sec pathway or the two-arginine (Tat) pathway.

## Genes
JI749_12895: TolC family outer membrane protein [K12340]
secD (JI749_12775): protein translocase subunit SecD [K12257]
secE (JI749_10680): preprotein translocase subunit SecE [K03073]
secG (JI749_11285): preprotein translocase subunit SecG [K03075]
secY (JI749_10860): preprotein translocase subunit SecY [K03076]
yajC (JI749_12780): preprotein translocase subunit YajC [K03210]
yidC (JI749_00465): membrane protein insertase YidC [K03217]
secA (JI749_04585): preprotein translocase subunit SecA [K03070; EC 7.4.2.8]
ftsY (JI749_03285): signal recognition particle-docking protein FtsY [K03110]
secB (JI749_02855): protein-export chaperone SecB [K03071]
ffh (JI749_03305): signal recognition particle protein [K03106; EC 3.6.5.4]
tatA (JI749_12815): twin-arginine translocase TatA/TatE family subunit [K03116]
JI749_12810: hypothetical protein [K03117]
tatC (JI749_12805): twin-arginine translocase subunit TatC [K03118]
